# Fatty acid elongation - Raphanus sativus (radish)
KEGG pathway rsz00062
Organism: Raphanus sativus (radish) (Eukaryotes > Plants > Eudicots > Mustard family)
Projected from a reference pathway through KEGG orthologs, so not all of it need apply to this organism.
Class: Metabolism > Lipid metabolism

Reactions:
trans-2,3-Dehydroacyl-CoA => Acyl-CoA. Acyl-CoA + NADP+ <=> trans-2,3-Dehydroacyl-CoA + NADPH + H+ (R07162, EC 1.3.1.38). Catalysed by mitochondrial enoyl-[acyl-carrier protein] reductase / trans-2-enoyl-CoA reductase: 108824024.
trans-Hex-2-enoyl-CoA => Hexanoyl-CoA. trans-Hex-2-enoyl-CoA + NADPH + H+ <=> Hexanoyl-CoA + NADP+ (R06985, EC 1.3.1.38). Catalysed by mitochondrial enoyl-[acyl-carrier protein] reductase / trans-2-enoyl-CoA reductase: 108824024.
trans-Oct-2-enoyl-CoA => Octanoyl-CoA. Octanoyl-CoA + NADP+ <=> trans-Oct-2-enoyl-CoA + NADPH + H+ (R03776, EC 1.3.1.38). Catalysed by mitochondrial enoyl-[acyl-carrier protein] reductase / trans-2-enoyl-CoA reductase: 108824024.
trans-Dec-2-enoyl-CoA => Decanoyl-CoA. Decanoyl-CoA + NADP+ <=> trans-Dec-2-enoyl-CoA + NADPH + H+ (R04753, EC 1.3.1.38). Catalysed by mitochondrial enoyl-[acyl-carrier protein] reductase / trans-2-enoyl-CoA reductase: 108824024.
2-trans-Dodecenoyl-CoA => Lauroyl-CoA. Lauroyl-CoA + NADP+ <=> 2-trans-Dodecenoyl-CoA + NADPH + H+ (R03856, EC 1.3.1.38). Catalysed by mitochondrial enoyl-[acyl-carrier protein] reductase / trans-2-enoyl-CoA reductase: 108824024.
trans-Tetradec-2-enoyl-CoA => Tetradecanoyl-CoA. Tetradecanoyl-CoA + NADP+ <=> trans-Tetradec-2-enoyl-CoA + NADPH + H+ (R03989, EC 1.3.1.38). Catalysed by mitochondrial enoyl-[acyl-carrier protein] reductase / trans-2-enoyl-CoA reductase: 108824024.
trans-Hexadec-2-enoyl-CoA => Palmitoyl-CoA. Palmitoyl-CoA + NADP+ <=> trans-Hexadec-2-enoyl-CoA + NADPH + H+ (R01278, EC 1.3.1.38). Catalysed by mitochondrial enoyl-[acyl-carrier protein] reductase / trans-2-enoyl-CoA reductase: 108824024.
Palmitoyl-CoA => Hexadecanoic acid. Palmitoyl-CoA + H2O <=> CoA + Hexadecanoic acid (R01274, EC 3.1.2.2, 3.1.2.22). Catalysed by acyl-coenzyme A thioesterase 1/2/4: 108825365, 108836470, 108836966, 108844512; palmitoyl-protein thioesterase: 108814474, 108819047, 108826055, 108834930, 108835218, 108839983, 108840053, 108851914, 130511666.
Malonyl-CoA + Very-long-chain acyl-CoA => Very-long-chain 3-oxoacyl-CoA. Very-long-chain acyl-CoA + Malonyl-CoA <=> Very-long-chain 3-oxoacyl-CoA + CO2 + CoA (R10825, EC 2.3.1.199). Catalysed by 3-ketoacyl-CoA synthase: 108805265, 108807303, 108808365, 108810683, 108811463, 108812450, 108812572, 108813228, 108813534, 108814457, 108815878, 108816680, 108818101, 108818102, 108819314, 108821031, 108821097, 108821098, 108821204, 108823436, 108835620, 108840969, 108841807, 108841873, 108842033, 108851420, 108851689, 108853843, 108854409, 108855721, 108857446, 108857637, 108860588, 108861959, 108862937, 108863292, 130501397, 130511544.
Very-long-chain 3-oxoacyl-CoA => Very-long-chain (3R)-3-hydroxyacyl-CoA. Very-long-chain (3R)-3-hydroxyacyl-CoA + NADP+ <=> Very-long-chain 3-oxoacyl-CoA + NADPH + H+ (R10826, EC 1.1.1.330). Catalysed by 17beta-estradiol 17-dehydrogenase / very-long-chain 3-oxoacyl-CoA reductase: 108818232, 108818237, 108860982.
Very-long-chain (3R)-3-hydroxyacyl-CoA => Very-long-chain trans-2,3-dehydroacyl-CoA. Very-long-chain (3R)-3-hydroxyacyl-CoA <=> Very-long-chain trans-2,3-dehydroacyl-CoA + H2O (R10827, EC 4.2.1.134). Catalysed by very-long-chain (3R)-3-hydroxyacyl-CoA dehydratase: 108817701, 108829467, 108844366.
Very-long-chain trans-2,3-dehydroacyl-CoA => Long-chain acyl-CoA. Very-long-chain acyl-CoA + NADP+ <=> Very-long-chain trans-2,3-dehydroacyl-CoA + NADPH + H+ (R10828, EC 1.3.1.93). Catalysed by very-long-chain enoyl-CoA reductase: 108805403.
Long-chain acyl-CoA => Long-chain fatty acid. Long-chain acyl-CoA + H2O <=> Long-chain fatty acid + CoA (R09450, EC 3.1.2.2). Catalysed by acyl-coenzyme A thioesterase 1/2/4: 108825365, 108836470, 108836966, 108844512.

Modules complete in this genome:
Fatty acid elongation in endoplasmic reticulum (M00415)
